GnRH signaling pathway - Crotalus tigris (Tiger rattlesnake)
KEGG pathway ctig04912
Organism: Crotalus tigris (Tiger rattlesnake) (Eukaryotes > Animals > Reptiles > Squamata)
Projected from a reference pathway through KEGG orthologs, so not all of it need apply to this organism.
Class: Organismal Systems > Endocrine system

## Interactions and regulation (reference wiring, genes placed by orthology)
  Key: -> activation, -| inhibition, => induced expression, =| repressed expression, --- binding, -+- dissociation, ..> indirect effect, -/- lost interaction, ... state change.
  120319496 [GNRH] -> 120315516 [GNRHR]/120316501 [GNRHR]
  120315516 [GNRHR]/120316501 [GNRHR] -> GNAS; GNA11/120316041 [GNAQ]
  GNAS -> ADCY1 group (ADCY1, ADCY2, ADCY3, ADCY4, ADCY5, ADCY6, ADCY7, ADCY8, ADCY9)
  ADCY1 group is linked to PRKACB/120309375 [PKA] via 3',5'-Cyclic AMP
  PRKACB/120309375 [PKA] -> ATF4 (phosphorylation)
  GNA11/120316041 [GNAQ] -> PLCB2 group (PLCB2, PLCB4, PLCB1, PLCB3)
  PLCB2 group is linked to ITPR1/ITPR2/ITPR3 via D-myo-Inositol 1,4,5-trisphosphate
  PLCB2 group is linked to PRKCA/PRKCB/PRKCD via Diacylglycerol
  ITPR1/ITPR2/ITPR3 is linked to CALM2 group (CALM2, CALM3, CALM1, CALML6, CALML4, 120317093 [CALM]) via Calcium cation
  CALM2 group -> CAMK2A group (CAMK2A, CAMK2B, CAMK2G, CAMK2D)
  PRKCA/PRKCB/PRKCD ..> MAP3K1 group (MAP3K1, MAP3K2, MAP3K3, MAP3K4, 120313608 [MAP3K3]); MAPK7; PLA2G4A group (PLA2G4A, 120299281 [PLA2G4], 120299849 [PLA2G4], 120299909 [PLA2G4], 120300015 [PLA2G4], 120300108 [PLA2G4], 120300167 [PLA2G4], 120304206 [PLA2G4], 120304253 [PLA2G4], 120304281 [PLA2G4], 120314609 [PLA2G4], 120315062 [PLA2G4], 120320004 [PLA2G4]); PLD2/PLD1; SRC; PTK2B; MMP14
  PRKCA/PRKCB/PRKCD -> RAF1 (phosphorylation)
  MAP3K1 group -> MAP2K3/MAP2K6 (phosphorylation)
  MAP2K3/MAP2K6 -> MAPK13 group (MAPK13, MAPK14, MAPK11, MAPK12) (phosphorylation)
  MMP14 --- MMP2
  MMP2 -> HBEGF
  HBEGF -> EGFR
  EGFR -> GRB2
  GRB2 -> SOS1/SOS2
  SOS1/SOS2 -> HRAS group (HRAS, KRAS, NRAS, 120304533 [KRAS])
  HRAS group -> RAF1
  RAF1 -> MAP2K1/MAP2K2 (phosphorylation)
  MAP2K1/MAP2K2 -> MAPK1/120304407 [ERK] (phosphorylation)
  MAPK1/120304407 [ERK] -> ELK1; EGR1 (phosphorylation)
  SRC ..> CDC42
  SRC -> EGFR (phosphorylation)
  SRC -> HRAS group (indirect effect)
  CDC42 ..> MAP3K1
  MAP3K1 -> MAP2K4/MAP2K7 (phosphorylation)
  MAP2K4/MAP2K7 -> MAPK9/MAPK8/120307740 [JNK] (phosphorylation)
  MAPK9/MAPK8/120307740 [JNK] -> JUN (phosphorylation)

## Genes
  PLD2 (120299732): phospholipase D2 isoform X1 [K01115; EC 3.1.4.4]
  PLD1 (120305787): LOW QUALITY PROTEIN: phospholipase D1 [K01115; EC 3.1.4.4]
  MMP2 (120312104): 72 kDa type IV collagenase isoform X1 [K01398; EC 3.4.24.24]
  CALM2 (120299563): calmodulin-2 [K02183]
  CALM3 (120299854): calmodulin-3 [K02183]
  CALM1 (120309567): calmodulin-1 [K02183]
  120317093: calmodulin-1-like [K02183]
  CALML6 (120319244): calmodulin-like protein 6 [K02183]
  CALML4 (120320134): calmodulin-like protein 4 [K02183]
  PRKCA (120300008): protein kinase C alpha type [K02677; EC 2.7.11.13]
  HRAS (120302590): GTPase HRas [K02833]
  SOS1 (120297810): son of sevenless [K03099]
  SOS2 (120301817): son of sevenless [K03099]
  120315516: gonadotropin-releasing hormone II receptor-like [K04280]
  120316501: gonadotropin-releasing hormone II receptor-like [K04280]
  PRKACB (120297855): cAMP-dependent protein kinase catalytic subunit beta isoform X1 [K04345; EC 2.7.11.11]
  120309375: cAMP-dependent protein kinase catalytic subunit alpha-like [K04345; EC 2.7.11.11]
  EGFR (120305219): epidermal growth factor receptor isoform X1 [K04361; EC 2.7.10.1]
  GRB2 (120307788): growth factor receptor-bound protein 2 [K04364]
  RAF1 (120307629): RAF proto-oncogene serine/threonine-protein kinase isoform X1 [K04366; EC 2.7.11.1]
  MAP2K1 (120320137): dual specificity mitogen-activated protein kinase kinase 1 [K04368; EC 2.7.12.2]
  MAP2K2 (120305410): dual specificity mitogen-activated protein kinase kinase 2 [K04369; EC 2.7.12.2]
  MAPK1 (120303124): mitogen-activated protein kinase 1 [K04371; EC 2.7.11.24]
  120304407: mitogen-activated protein kinase 1-like [K04371; EC 2.7.11.24]
  ATF4 (120304664): cyclic AMP-dependent transcription factor ATF-4 [K04374]
  ELK1 (120297591): ETS domain-containing protein Elk-1 isoform X1 [K04375]
  CDC42 (120318942): cell division control protein 42 [K04393]
  MAP3K1 (120313485): mitogen-activated protein kinase kinase kinase 1 isoform X1 [K04416; EC 2.7.11.25]
  MAP3K2 (120298299): mitogen-activated protein kinase kinase kinase 2 [K04420; EC 2.7.11.25]
  MAP3K3 (120302697): mitogen-activated protein kinase kinase kinase 3 isoform X1 [K04421; EC 2.7.11.25]
  120313608: mitogen-activated protein kinase kinase kinase 3-like [K04421; EC 2.7.11.25]
  MAP3K4 (120314787): mitogen-activated protein kinase kinase kinase 4 isoform X1 [K04428; EC 2.7.11.25]
  MAP2K4 (120298338): dual specificity mitogen-activated protein kinase kinase 4 isoform X1 [K04430; EC 2.7.12.2]
  MAP2K7 (120304578): dual specificity mitogen-activated protein kinase kinase 7 [K04431; EC 2.7.12.2]
  MAP2K3 (120315718): dual specificity mitogen-activated protein kinase kinase 3 isoform X1 [K04432; EC 2.7.12.2]
  MAP2K6 (120299971): dual specificity mitogen-activated protein kinase kinase 6 [K04433; EC 2.7.12.2]
  120307740: mitogen-activated protein kinase 10 isoform X1 [K04440; EC 2.7.11.24]
  MAPK9 (120317739): mitogen-activated protein kinase 9 isoform X1 [K04440; EC 2.7.11.24]
  MAPK8 (120319588): mitogen-activated protein kinase 8 isoform X1 [K04440; EC 2.7.11.24]
  MAPK13 (120298965): mitogen-activated protein kinase 13 [K04441; EC 2.7.11.24]
  MAPK14 (120298976): mitogen-activated protein kinase 14 isoform X1 [K04441; EC 2.7.11.24]
  MAPK11 (120306032): mitogen-activated protein kinase 11 isoform X1 [K04441; EC 2.7.11.24]
  MAPK12 (120306038): mitogen-activated protein kinase 12 isoform X1 [K04441; EC 2.7.11.24]
  JUN (120297354): transcription factor AP-1 [K04448]
  MAPK7 (120302324): mitogen-activated protein kinase 7 [K04464; EC 2.7.11.24]
  CAMK2A (120306873): calcium/calmodulin-dependent protein kinase type II subunit alpha isoform X1 [K04515; EC 2.7.11.17]
  CAMK2B (120313925): calcium/calmodulin-dependent protein kinase type II subunit beta isoform X1 [K04515; EC 2.7.11.17]
  CAMK2G (120315521): calcium/calmodulin-dependent protein kinase type II subunit gamma isoform X1 [K04515; EC 2.7.11.17]
  CAMK2D (120316087): calcium/calmodulin-dependent protein kinase type II subunit delta isoform X1 [K04515; EC 2.7.11.17]
  GNAS (120317707): guanine nucleotide-binding protein G(s) subunit alpha isoform X1 [K04632]
  120316041: guanine nucleotide-binding protein G(q) subunit alpha [K04634]
  GNA11 (120297072): guanine nucleotide-binding protein subunit alpha-11 [K04635]
  CACNA1C (120315478): voltage-dependent L-type calcium channel subunit alpha-1C isoform X1 [K04850]
  CACNA1D (120315892): voltage-dependent L-type calcium channel subunit alpha-1D isoform X1 [K04851]
  CACNA1F (120311308): voltage-dependent L-type calcium channel subunit alpha-1F isoform X1 [K04853]
  CACNA1S (120298959): voltage-dependent L-type calcium channel subunit alpha-1S isoform X1 [K04857]
  ITPR1 (120304039): inositol 1,4,5-trisphosphate receptor type 1 isoform X1 [K04958]
  ITPR2 (120314459): inositol 1,4,5-triphosphate receptor type 2 [K04959]
  ITPR3 (120299035): inositol 1,4,5-triphosphate receptor type 3 [K04960]
  FSHB (120313746): follitropin subunit beta [K05250]
  120319496: gonadotropin-releasing hormone [K05252]
  SRC (120311632): proto-oncogene tyrosine-protein kinase Src isoform X1 [K05704; EC 2.7.10.2]
  PLCB2 (120307675): 1-phosphatidylinositol 4,5-bisphosphate phosphodiesterase beta-2 [K05858; EC 3.1.4.11]
  PLCB4 (120315294): 1-phosphatidylinositol 4,5-bisphosphate phosphodiesterase beta-4 isoform X1 [K05858; EC 3.1.4.11]
  PLCB1 (120315307): 1-phosphatidylinositol 4,5-bisphosphate phosphodiesterase beta-1 isoform X1 [K05858; EC 3.1.4.11]
  PLCB3 (120317177): 1-phosphatidylinositol 4,5-bisphosphate phosphodiesterase beta-3 [K05858; EC 3.1.4.11]
  PTK2B (120309118): protein-tyrosine kinase 2-beta isoform X1 [K05871; EC 2.7.10.2]
  PRKCD (120310129): protein kinase C delta type [K06068; EC 2.7.11.13]
  MMP14 (120317985): matrix metalloproteinase-14 isoform X1 [K07763; EC 3.4.24.80]
  120304533: GTPase KRas [K07827]
  KRAS (120309804): GTPase KRas isoform X1 [K07827]
  NRAS (120314134): GTPase NRas [K07828]
  ADCY1 (120312767): adenylate cyclase type 1 isoform X1 [K08041; EC 4.6.1.1]
  ADCY2 (120301698): adenylate cyclase type 2 isoform X1 [K08042; EC 4.6.1.1]
  ADCY3 (120309099): adenylate cyclase type 3 isoform X1 [K08043; EC 4.6.1.1]
  ADCY4 (120314849): adenylate cyclase type 4 isoform X1 [K08044; EC 4.6.1.1]
  ADCY5 (120311904): adenylate cyclase type 5 [K08045; EC 4.6.1.1]
  ADCY6 (120302331): adenylate cyclase type 6 isoform X1 [K08046; EC 4.6.1.1]
  ADCY7 (120312119): adenylate cyclase type 7 isoform X1 [K08047; EC 4.6.1.1]
  ADCY8 (120304822): adenylate cyclase type 8 isoform X1 [K08048; EC 4.6.1.1]
  ADCY9 (120315776): adenylate cyclase type 9 [K08049; EC 4.6.1.1]
  120317915: lutropin subunit beta [K08521]
  CGA (120307855): glycoprotein hormones alpha chain [K08522]
  HBEGF (120300294): heparin-binding EGF-like growth factor [K08523]
  EGR1 (120304009): early growth response protein 1 [K09203]
  120299281: cytosolic phospholipase A2 beta-like [K16342; EC 3.1.1.4]
  120299849: cytosolic phospholipase A2 epsilon-like [K16342; EC 3.1.1.4]
  120299909: cytosolic phospholipase A2 epsilon-like [K16342; EC 3.1.1.4]
  120300015: cytosolic phospholipase A2 epsilon-like isoform X1 [K16342; EC 3.1.1.4]
  120300108: cytosolic phospholipase A2 zeta-like [K16342; EC 3.1.1.4]
  120300167: cytosolic phospholipase A2 zeta-like isoform X1 [K16342; EC 3.1.1.4]
  120304206: cytosolic phospholipase A2 epsilon-like [K16342; EC 3.1.1.4]
  120304253: cytosolic phospholipase A2 epsilon-like [K16342; EC 3.1.1.4]
  120304281: cytosolic phospholipase A2 epsilon-like [K16342; EC 3.1.1.4]
  PLA2G4A (120308733): cytosolic phospholipase A2 isoform X1 [K16342; EC 3.1.1.4]
  120314609: cytosolic phospholipase A2 gamma-like isoform X1 [K16342; EC 3.1.1.4]
  120315062: LOW QUALITY PROTEIN: cytosolic phospholipase A2 gamma-like [K16342; EC 3.1.1.4]
  120320004: cytosolic phospholipase A2 gamma-like [K16342; EC 3.1.1.4]
  PRKCB (120310838): protein kinase C beta type isoform X1 [K19662; EC 2.7.11.13]
